AGORA2 Proteus vulgaris NCTC13145: Cell wall biosynthesis
Organism: Proteus vulgaris NCTC13145
32 reactions and 21 genes.
Reactions are grouped by the subsystem they have in other AGORA2 strains.

1. glucosamine-1-phosphate N-acetyltransferase, EC 2.3.1.157
   Acetyl-CoA + D-Glucosamine 1-phosphate → N-Acetyl-D-glucosamine 1-phosphate + CoA + H+  (cytoplasm)
   Genes: Proteus_vulgaris_NCTC13145__.RAST.CDS.1682 and Proteus_vulgaris_NCTC13145__.RAST.CDS.1682

2. glutamine synthetase (uaaAgld), EC 6.3.1.2
   ATP + Ammonium + Undecaprenyl-diphospho-N-acetylmuramoyl-(N-acetylglucosamine)-L-alanyl-D-glutamyl-L-lysyl-D-alanyl-D-alanine → ADP + H+ + phosphate + Undecaprenyl-diphospho-N-acetylmuramoyl-(N-acetylglucosamine)-L-alanyl-D-glutaminyl-L-lysyl-D-alanyl-D-alanine  (cytoplasm)
   Genes: Proteus_vulgaris_NCTC13145__.RAST.CDS.1489

3. Hexadecanoyl(palmitoyl)-glycerol-3-phosphate O-acyltransferase
   Glycerol 3-phosphate + fa6coa,Iso-C16:0 CoA Isohexadecanoyl-CoA ⇌ 1-hexadecanoyl-sn-glycerol 3-phosphate + CoA  (cytoplasm)
   Genes: Proteus_vulgaris_NCTC13145__.RAST.CDS.1351 or (Proteus_vulgaris_NCTC13145__.RAST.CDS.1082 and Proteus_vulgaris_NCTC13145__.RAST.CDS.139)

4. phosphoglucosamine mutase, EC 5.4.2.10
   D-Glucosamine 1-phosphate ⇌ D-Glucosamine 6-phosphate  (cytoplasm)
   Genes: Proteus_vulgaris_NCTC13145__.RAST.CDS.2061

5. Stearoyl-glycerol-3-phosphate O-acyltransferase
   Glycerol 3-phosphate + Stearoyl-CoA (n-C18:0CoA) → 1-octadecanoyl-sn-glycerol 3-phosphate + CoA  (cytoplasm)
   Genes: Proteus_vulgaris_NCTC13145__.RAST.CDS.1351 or (Proteus_vulgaris_NCTC13145__.RAST.CDS.139 and Proteus_vulgaris_NCTC13145__.RAST.CDS.1082)

6. Tetradecanoyl-CoA(myristoyl)-glycerol-3-phosphate O-acyltransferase
   Glycerol 3-phosphate + Tetradecanoyl-CoA (n-C14:0CoA) ⇌ 1-tetradecanoyl-sn-glycerol 3-phosphate + CoA  (cytoplasm)
   Genes: Proteus_vulgaris_NCTC13145__.RAST.CDS.1351 or (Proteus_vulgaris_NCTC13145__.RAST.CDS.1082 and Proteus_vulgaris_NCTC13145__.RAST.CDS.139)

7. dTDP-4-amino-4,6-dideoxy-D-glucose acetyltransferase, EC 2.3.1.210
   Acetyl-CoA + dTDP-4-amino-4,6-dideoxy-D-galactose → CoA + dTDP-4-acetamido-4,6-dideoxy-D-galactose + H+  (cytoplasm)
   Genes: Proteus_vulgaris_NCTC13145__.RAST.CDS.1952

8. DTDP-4-Dehydrorhamnose 3, 5-Epimerase, EC 5.1.3.13
   dTDP-4-dehydro-6-deoxy-alpha-D-glucose(2-) → dTDP-4-dehydro-6-deoxy-L-mannose(2-)  (cytoplasm)

9. myristoyl-lipoteichoic acid synthesis (n=24), linked, N-acetylglucosamine substituted, EC 2.7.8.-
   Myristoyllipoteichoic acid (n=24), linked, unsubstituted + 24 UDP-N-acetyl-alpha-D-glucosamine(2-) ⇌ 24 H+ + Myristoyllipoteichoic acid (n=24), linked, N-acetyl-D-glucosamine + 24 UDP  (cytoplasm)
   Genes: Proteus_vulgaris_NCTC13145__.RAST.CDS.1946

10. palmitoyl-lipoteichoic acid synthesis (n=24), linked, N-acetylglucosamine substituted, EC 2.7.8.-
   Palmitoyllipoteichoic acid (n=24), linked, unsubstituted + 24 UDP-N-acetyl-alpha-D-glucosamine(2-) ⇌ 24 H+ + Palmitoyllipoteichoic acid (n=24), linked, N-acetyl-D-glucosamine + 24 UDP  (cytoplasm)
   Genes: Proteus_vulgaris_NCTC13145__.RAST.CDS.1946

11. stearoyl-lipoteichoic acid synthesis (n=24), linked, N-acetylglucosamine substituted, EC 2.7.8.-
   Stearoyllipoteichoic acid (n=24), linked, unsubstituted + 24 UDP-N-acetyl-alpha-D-glucosamine(2-) ⇌ 24 H+ + Stearoyllipoteichoic acid (n=24), linked, N-acetyl-D-glucosamine + 24 UDP  (cytoplasm)
   Genes: Proteus_vulgaris_NCTC13145__.RAST.CDS.1946

12. anteisopentadecanoyl-lipoteichoic acid synthesis (n=24), linked, N-acetylglucosamine substituted, EC 2.7.8.-
   Anteisopentadecanoyllipoteichoic acid (n=24), linked, unsubstituted + 24 UDP-N-acetyl-alpha-D-glucosamine(2-) ⇌ Anteisopentadecanoyllipoteichoic acid (n=24), linked, N-acetyl-D-glucosamine + 24 H+ + 24 UDP  (cytoplasm)
   Genes: Proteus_vulgaris_NCTC13145__.RAST.CDS.1946

13. anteisoheptadecanoyl-lipoteichoic acid synthesis (n=24), linked, N-acetylglucosamine substituted, EC 2.7.8.-
   Anteisoheptadecanoyllipoteichoic acid (n=24), linked, unsubstituted + 24 UDP-N-acetyl-alpha-D-glucosamine(2-) ⇌ Anteisoheptadecanoyllipoteichoic acid (n=24), linked, N-acetyl-D-glucosamine + 24 H+ + 24 UDP  (cytoplasm)
   Genes: Proteus_vulgaris_NCTC13145__.RAST.CDS.1946

14. isotetradecanoyl-lipoteichoic acid synthesis (n=24), linked, N-acetylglucosamine substituted, EC 2.7.8.-
   Isotetradecanoyllipoteichoic acid (n=24), linked, unsubstituted + 24 UDP-N-acetyl-alpha-D-glucosamine(2-) ⇌ 24 H+ + Isotetradecanoyllipoteichoic acid (n=24), linked, N-acetyl-D-glucosamine + 24 UDP  (cytoplasm)
   Genes: Proteus_vulgaris_NCTC13145__.RAST.CDS.1946

15. isopentadecanoyl-lipoteichoic acid synthesis (n=24), linked, N-acetylglucosamine substituted, EC 2.7.8.-
   Isopentadecanoyllipoteichoic acid (n=24), linked, unsubstituted + 24 UDP-N-acetyl-alpha-D-glucosamine(2-) ⇌ 24 H+ + Isopentadecanoyllipoteichoic acid (n=24), linked, N-acetyl-D-glucosamine + 24 UDP  (cytoplasm)
   Genes: Proteus_vulgaris_NCTC13145__.RAST.CDS.1946

16. isohexadecanoyl-lipoteichoic acid synthesis (n=24), linked, N-acetylglucosamine substituted, EC 2.7.8.-
   Isohexadecanoyllipoteichoic acid (n=24), linked, unsubstituted + 24 UDP-N-acetyl-alpha-D-glucosamine(2-) ⇌ 24 H+ + Isohexadecanoyllipoteichoic acid (n=24), linked, N-acetyl-D-glucosamine + 24 UDP  (cytoplasm)
   Genes: Proteus_vulgaris_NCTC13145__.RAST.CDS.1946

17. isoheptadecanoyl-lipoteichoic acid synthesis (n=24), linked, N-acetylglucosamine substituted, EC 2.7.8.-
   Isoheptadecanoyllipoteichoic acid (n=24), linked, unsubstituted + 24 UDP-N-acetyl-alpha-D-glucosamine(2-) ⇌ 24 H+ + Isoheptadecanoyllipoteichoic acid (n=24), linked, N-acetyl-D-glucosamine + 24 UDP  (cytoplasm)
   Genes: Proteus_vulgaris_NCTC13145__.RAST.CDS.1946

18. UDP-N-acetylenolpyruvoylglucosamine reductase, EC 1.1.1.158
   H+ + NADPH + UDP-N-acetyl-3-O-(1-carboxyvinyl)-D-glucosamine → NADP+ + UDP-N-acetylmuramate  (cytoplasm)
   Genes: Proteus_vulgaris_NCTC13145__.RAST.CDS.1880

19. UDP-N-acetylmuramoyl-L-alanine synthetase, EC 6.3.2.8
   L-alanine + ATP + UDP-N-acetylmuramate → ADP + H+ + phosphate + UDP-N-acetylmuramoyl-L-alanine  (cytoplasm)
   Genes: Proteus_vulgaris_NCTC13145__.RAST.CDS.720 or Proteus_vulgaris_NCTC13145__.RAST.CDS.721

20. UDP-N-acetylmuramoyl-L-alanyl-D-glutamate synthetase, EC 6.3.2.9
   ATP + D-Glutamate + UDP-N-acetylmuramoyl-L-alanine → ADP + H+ + phosphate + UDP-N-acetylmuramoyl-L-alanyl-D-glutamate  (cytoplasm)
   Genes: Proteus_vulgaris_NCTC13145__.RAST.CDS.725

21. UDP-N-acetylmuramoyl-L-alanyl-D-glutamyl-meso-2,6-diaminopimelate synthetase, EC 6.3.2.13
   meso-2,6-Diaminoheptanedioate + ATP + UDP-N-acetylmuramoyl-L-alanyl-D-glutamate → ADP + H+ + phosphate + UDP-N-acetylmuramoyl-L-alanyl-D-gamma-glutamyl-meso-2,6-diaminopimelate  (cytoplasm)
   Genes: Proteus_vulgaris_NCTC13145__.RAST.CDS.728

22. UDP-N-acetylmuramoyl-L-alanyl-D-glutamyl-meso-2,6-diaminopimeloyl-D-alanyl-D-alanine synthetase, EC 6.3.2.15
   D-Alanyl-D-alanine + ATP + UDP-N-acetylmuramoyl-L-alanyl-D-gamma-glutamyl-meso-2,6-diaminopimelate → ADP + H+ + phosphate + UDP-N-acetylmuramoyl-L-alanyl-D-glutamyl-meso-2,6-diaminopimeloyl-D-alanyl-D-alanine  (cytoplasm)

23. phospho-N-acetylmuramoyl-pentapeptide-transferase (meso-2,6-diaminopimelate), EC 2.7.8.13
   Undecaprenyl phosphate + UDP-N-acetylmuramoyl-L-alanyl-D-glutamyl-meso-2,6-diaminopimeloyl-D-alanyl-D-alanine → Undecaprenyl-diphospho-N-acetylmuramoyl-L-alanyl-D-glutamyl-meso-2,6-diaminopimeloyl-D-alanyl-D-alanine + UMP  (cytoplasm)
   Genes: Proteus_vulgaris_NCTC13145__.RAST.CDS.726

24. UDP-N-acetylglucosamine-N-acetylmuramyl-(pentapeptide)pyrophosphoryl-undecaprenol N-acetylglucosamine transferase, EC 2.4.1.227
   UDP-N-acetyl-alpha-D-glucosamine(2-) + Undecaprenyl-diphospho-N-acetylmuramoyl-L-alanyl-D-glutamyl-meso-2,6-diaminopimeloyl-D-alanyl-D-alanine → H+ + Undecaprenyl-diphospho-N-acetylmuramoyl-(N-acetylglucosamine)-L-ala-D-glu-meso-2,6-diaminopimeloyl-D-ala-D-ala + UDP  (cytoplasm)
   Genes: Proteus_vulgaris_NCTC13145__.RAST.CDS.723 or Proteus_vulgaris_NCTC13145__.RAST.CDS.722

25. glutamine synthetase (uaagmda), EC 6.3.1.2
   ATP + Ammonium + Undecaprenyl-diphospho-N-acetylmuramoyl-(N-acetylglucosamine)-L-ala-D-glu-meso-2,6-diaminopimeloyl-D-ala-D-ala → ADP + H+ + phosphate + Undecaprenyl-diphospho-N-acetylmuramoyl-(N-acetylglucosamine)-L-alanyl-D-glutaminyl-meso-2,6-diaminopimeloyl-D-alanyl-D-alanine  (cytoplasm)
   Genes: Proteus_vulgaris_NCTC13145__.RAST.CDS.1489

26. Peptidoglycan subunit synthesis
   Peptidoglycan polymer (n-1 subunits) + H+ + Undecaprenyl-diphospho-N-acetylmuramoyl-(N-acetylglucosamine)-L-ala-D-glu-meso-2,6-diaminopimeloyl-D-ala-D-ala → Peptidoglycan polymer (n subunits) + CO2 + Undecaprenyl diphosphate  (cytoplasm)
   Genes: Proteus_vulgaris_NCTC13145__.RAST.CDS.1639 or Proteus_vulgaris_NCTC13145__.RAST.CDS.1638 or Proteus_vulgaris_NCTC13145__.RAST.CDS.2690 or Proteus_vulgaris_NCTC13145__.RAST.CDS.2689

27. undecaprenyl-diphosphatase, EC 3.6.1.27
   H2O + Undecaprenyl diphosphate → H+ + phosphate + Undecaprenyl phosphate  (cytoplasm)

28. UDP-N-acetylglucosamine:undecaprenylphosphate N-acetylglucosamine -1-phosphate transferase, EC 2.7.8.33
   UDP-N-acetyl-alpha-D-glucosamine(2-) + Undecaprenyl phosphate → UMP + Undecaprenyl diphospho N-acetyl-glucosamine  (cytoplasm)
   Genes: Proteus_vulgaris_NCTC13145__.RAST.CDS.1946

29. phospho-N-acetylmuramoyl-pentapeptide-transferase (gamma-glutamate), EC 2.7.8.13
   UDP-N-acetylmuramoyl-L-alanyl-gamma-D-glutamyl-L-lysyl-D-alanyl-D-alanine + Undecaprenyl phosphate → Undecaprenyl-diphospho-N-acetylmuramoyl-L-alanyl-gamma-D-glutamyl-L-lysyl-D-alanyl-D-alanine + UMP  (cytoplasm)
   Genes: Proteus_vulgaris_NCTC13145__.RAST.CDS.726

30. UDP-N-acetylglucosamine-N-acetylmuramyl-(pentapeptide)pyrophosphoryl-undecaprenol N-acetylglucosamine transferase, EC 2.4.1.227
   Undecaprenyl-diphospho-N-acetylmuramoyl-L-alanyl-gamma-D-glutamyl-L-lysyl-D-alanyl-D-alanine + UDP-N-acetyl-alpha-D-glucosamine(2-) → H+ + Undecaprenyl-diphospho-N-acetylmuramoyl-(N-acetylglucosamine)-L-alanyl-gamma-D-glutamyl-L-lysyl-D-alanyl-D-alanine + UDP  (cytoplasm)
   Genes: Proteus_vulgaris_NCTC13145__.RAST.CDS.723 or Proteus_vulgaris_NCTC13145__.RAST.CDS.722

31. glutamine synthetase (uaaGgla), EC 6.3.1.2
   ATP + Ammonium + Undecaprenyl-diphospho-N-acetylmuramoyl-(N-acetylglucosamine)-L-alanyl-gamma-D-glutamyl-L-lysyl-D-alanyl-D-alanine → ADP + H+ + phosphate + Undecaprenyl-diphospho-N-acetylmuramoyl-(N-acetylglucosamine)-L-alanyl-D-isoglutaminyl-L-lysyl-D-alanyl-D-alanine  (cytoplasm)
   Genes: Proteus_vulgaris_NCTC13145__.RAST.CDS.1489

32. Undecaprenyl diphosphate synthase, EC 2.5.1.31
   Farnesyl diphosphate + 8 Isopentenyl diphosphate → 8 Diphosphate + Undecaprenyl diphosphate  (cytoplasm)
   Genes: Proteus_vulgaris_NCTC13145__.RAST.CDS.977